One subsystem of EMBL GEMs Streptomyces hokutonensis R1 NS 10, a genome-scale metabolic model of Streptomyces hokutonensis R1 NS 10: 114 reactions and 134 genes.
The model file names no subsystems; reactions are grouped by the subsystem or pathway that their identifiers have in BiGG, VMH, KEGG or MetaCyc, so a group may be only a fragment of its pathway.

1. 2  hydroxymethyl phenol transport inout via proton symport
   H+ [extracellular space] + 2 Hydroxymethyl phenol [extracellular space] <=> H+ [cytosol] + 2 Hydroxymethyl phenol [cytosol]

2. 2 Phosphoglycolate transport inout via proton symport
   H+ [extracellular space] + 2-Phosphoglycolate [extracellular space] <=> 2-Phosphoglycolate [cytosol] + H+ [cytosol]

3. 3  AMP transport inout via proton symport
   3'-AMP [extracellular space] + H+ [extracellular space] <=> H+ [cytosol] + 3'-AMP [cytosol]

4. 3  CMP transport in via proton symport
   3'-cmp [extracellular space] + H+ [extracellular space] <=> H+ [cytosol] + 3'-cmp [cytosol]

5. Guanosine 3  phsophate transport inout via proton symport
   3'-GMP [extracellular space] + H+ [extracellular space] <=> H+ [cytosol] + 3'-GMP [cytosol]

6. 3  UMP transport in via proton symport
   3'-UMP [extracellular space] + H+ [extracellular space] <=> H+ [cytosol] + 3'-UMP [cytosol]

7. L arabinitol transport via passive diffusion
   L Arabinitol [extracellular space] <=> L Arabinitol [cytosol]

8. ACYSBMNt
   Acetyl-cystine-bimane [cytosol] <=> Acetyl-cystine-bimane [extracellular space]

9. Adenosine transport in via proton symport
   Adenosine [extracellular space] + H+ [extracellular space] => Adenosine [cytosol] + H+ [cytosol]
   Genes: WP_043259936.1

10. L-arabinose transport via ABC system, EC 3.6.3.17
   ATP [cytosol] + H2O [cytosol] + L-Arabinose [extracellular space] => ADP [cytosol] + L-Arabinose [cytosol] + H+ [cytosol] + Phosphate [cytosol]
   Genes: WP_019068008.1 or (WP_019069865.1 and WP_019070134.1 and WP_019074231.1)

11. L-arabinose transport via proton symport
   L-Arabinose [extracellular space] + H+ [extracellular space] <=> L-Arabinose [cytosol] + H+ [cytosol]
   Genes: WP_019074210.1

12. Arbutin transport via PEPPyr PTS
   Phosphoenolpyruvate [cytosol] + Arbutin [extracellular space] => Arbutin 6-phosphate [cytosol] + Pyruvate [cytosol]

13. L asparagine reversible transport via proton symport
   L-Asparagine [extracellular space] + H+ [extracellular space] <=> L-Asparagine [cytosol] + H+ [cytosol]
   Genes: WP_019068932.1

14. Beta Alanine transport in via proton symport
   Beta-Alanine [extracellular space] + H+ [extracellular space] => Beta-Alanine [cytosol] + H+ [cytosol]
   Genes: WP_019065584.1

15. BMNt
   Bimane [cytosol] <=> Bimane [extracellular space]

16. Butanesulfonate transport via ABC system
   ATP [cytosol] + H2O [cytosol] + Butanesulfonate [extracellular space] => ADP [cytosol] + H+ [cytosol] + Phosphate [cytosol] + Butanesulfonate [cytosol]
   Genes: WP_019075917.1 and WP_026178970.1 and WP_043259198.1

17. Calcium efflux  via ABC system, EC 3.6.3, 3.6.3.8
   ATP [cytosol] + Calcium [cytosol] + H2O [cytosol] => ADP [cytosol] + H+ [cytosol] + Phosphate [cytosol] + Calcium [extracellular space]
   Genes: WP_019072524.1

18. Calcium transport inout via proton antiporter
   Calcium [cytosol] + H+ [extracellular space] <=> H+ [cytosol] + Calcium [extracellular space]
   Genes: WP_019067589.1

19. Cadminum transport out via antiport
   Cadmium [cytosol] + H+ [extracellular space] + Potassium [extracellular space] => H+ [cytosol] + Potassium [cytosol] + Cadmium [extracellular space]
   Genes: WP_019069599.1

20. Choline transport via ABC system
   ATP [cytosol] + H2O [cytosol] + Choline [extracellular space] => ADP [cytosol] + Choline [cytosol] + H+ [cytosol] + Phosphate [cytosol]
   Genes: WP_019066704.1 and WP_019071410.1 and WP_019071415.1 and WP_078532558.1

21. Cobalt (Co+2) transport via diffusion (extracellular to cytoplasm)
   Co2+ [cytosol] <=> Co2+ [extracellular space]
   Genes: WP_019067603.1

22. L-carnitine transport via ABC system
   ATP [cytosol] + H2O [cytosol] + L-Carnitine [extracellular space] => ADP [cytosol] + L-Carnitine [cytosol] + H+ [cytosol] + Phosphate [cytosol]
   Genes: WP_019066704.1 and WP_019071410.1 and WP_019071415.1 and WP_078532558.1

23. Cytosine transport in via proton symport
   Cytosine [extracellular space] + H+ [extracellular space] => Cytosine [cytosol] + H+ [cytosol]
   Genes: WP_019068562.1 or WP_019074330.1 or WP_019075079.1 or WP_043259936.1

24. Diacetyl transport out via proton antiport
   H+ [extracellular space] + Diacetyl [cytosol] => H+ [cytosol] + Diacetyl [extracellular space]

25. D-alanine transport via proton symport
   D-Alanine [extracellular space] + H+ [extracellular space] <=> D-Alanine [cytosol] + H+ [cytosol]
   Genes: WP_019065924.1

26. Dipeptide transport via ABC system  cgly
   ATP [cytosol] + H2O [cytosol] + Cys-Gly [extracellular space] => ADP [cytosol] + Cys-Gly [cytosol] + H+ [cytosol] + Phosphate [cytosol]
   Genes: WP_019072036.1 and WP_026179055.1 and WP_026179057.1 and WP_051106010.1

27. D-serine transport via proton symport
   H+ [extracellular space] + D-Serine [extracellular space] <=> H+ [cytosol] + D-Serine [cytosol]
   Genes: WP_019065924.1

28. Ethanolamine transport inout via proton symport
   Ethanolamine [extracellular space] + H+ [extracellular space] => Ethanolamine [cytosol] + H+ [cytosol]
   Genes: WP_019069322.1

29. Ethanesulfonate transport via ABC system
   ATP [cytosol] + H2O [cytosol] + Ethanesulfonate [extracellular space] => ADP [cytosol] + H+ [cytosol] + Phosphate [cytosol] + Ethanesulfonate [cytosol]
   Genes: WP_019075917.1 and WP_026178970.1 and WP_043259198.1

30. Iron (II) transport via ABC system
   ATP [cytosol] + H2O [cytosol] + Fe2+ [extracellular space] => ADP [cytosol] + Fe2+ [cytosol] + H+ [cytosol] + Phosphate [cytosol]
   Genes: WP_019065547.1 or (WP_019068573.1 and WP_019069346.1)

31. Iron (III) transport via ABC system, EC 3.6.3.30
   ATP [cytosol] + H2O [cytosol] + Fe3+ [extracellular space] => ADP [cytosol] + Fe3+ [cytosol] + H+ [cytosol] + Phosphate [cytosol]
   Genes: WP_019068573.1 and WP_019069346.1

32. Ferric iron uptake, plasma membrane
   Fe3+ [extracellular space] => Fe3+ [cytosol]
   Genes: WP_019067273.1 and WP_019067274.1 and WP_019067275.1

33. D-fructose transport via PEP:Pyr PTS
   Phosphoenolpyruvate [cytosol] + D-Fructose [extracellular space] => D-Fructose 1-phosphate [cytosol] + Pyruvate [cytosol]
   Genes: WP_019066528.1

34. D-fructose transport in via proton symport (periplasm)
   D-Fructose [periplasm] + H+ [periplasm] => D-Fructose [cytosol] + H+ [cytosol]
   Genes: WP_019068751.1

35. Fumarate reversible transport via symport
   Fumarate [extracellular space] + H+ [extracellular space] <=> Fumarate [cytosol] + H+ [cytosol]
   Genes: WP_019069350.1 or WP_019072567.1 or WP_043260058.1

36. D-galactonate transport via proton symport, reversible
   D-Galactonate [extracellular space] + H+ [extracellular space] <=> D-Galactonate [cytosol] + H+ [cytosol]
   Genes: WP_019067518.1 or WP_019071392.1

37. Galactarate transport in via proton symport
   H+ [extracellular space] + D Galactarate [extracellular space] => H+ [cytosol] + D Galactarate [cytosol]

38. D galactose transport in via proton symport
   D-Galactose [extracellular space] + H+ [extracellular space] => D-Galactose [cytosol] + H+ [cytosol]
   Genes: WP_019074210.1

39. D-glucose transport via ABC system, EC 3.6.3.17
   ATP [cytosol] + H2O [cytosol] + D-Glucose [extracellular space] => ADP [cytosol] + D-Glucose [cytosol] + H+ [cytosol] + Phosphate [cytosol]
   Genes: WP_019066242.1 and WP_019067499.1 and WP_019072171.1

40. D gluconate transport via proton symport
   H+ [extracellular space] + D Gluconate [extracellular space] => H+ [cytosol] + D Gluconate [cytosol]
   Genes: WP_019072790.1

41. D-gluconate transport via proton symport, reversible
   D-Gluconate [extracellular space] + H+ [extracellular space] <=> D-Gluconate [cytosol] + H+ [cytosol]
   Genes: WP_019072790.1

42. D-glucose transport via PEP:Pyr PTS
   Phosphoenolpyruvate [cytosol] + D-Glucose [extracellular space] => D-Glucose 6-phosphate [cytosol] + Pyruvate [cytosol]
   Genes: WP_019066503.1 or (WP_019066503.1 and WP_078532317.1)

43. L-glutamine transport via ABC system, EC 3.6.3.21
   ATP [cytosol] + H2O [cytosol] + L-Glutamine [extracellular space] => ADP [cytosol] + L-Glutamine [cytosol] + H+ [cytosol] + Phosphate [cytosol]
   Genes: (WP_019065827.1 and WP_019067455.1 and WP_019075216.1) or (WP_019071236.1 and WP_019071237.1 and WP_019072879.1 and WP_019072880.1)

44. L-glutamate transport via ABC system, EC 3.6.3.21
   ATP [cytosol] + H2O [cytosol] + L-Glutamate [extracellular space] => ADP [cytosol] + L-Glutamate [cytosol] + H+ [cytosol] + Phosphate [cytosol]
   Genes: WP_019067455.1 and WP_026178351.1

45. Glucan transport via ATP transporter
   ATP [cytosol] + H2O [cytosol] + Beta-1,3/1,4-glucan (Barley, n=6, Glc beta1->3,4 Glc) [extracellular space] => ADP [cytosol] + H+ [cytosol] + Phosphate [cytosol] + Beta-1,3/1,4-glucan (Barley, n=6, Glc beta1->3,4 Glc) [cytosol]

46. Glucan transport via ATP transporter
   ATP [cytosol] + H2O [cytosol] + Beta-1,3/1,4-glucan (Barley, n=4, Glc beta1->3,4 Glc) [extracellular space] => ADP [cytosol] + H+ [cytosol] + Phosphate [cytosol] + Beta-1,3/1,4-glucan (Barley, n=4, Glc beta1->3,4 Glc) [cytosol]

47. Glycine betaine transport via ABC system
   ATP [cytosol] + H2O [cytosol] + Glycine betaine [extracellular space] => ADP [cytosol] + Glycine betaine [cytosol] + H+ [cytosol] + Phosphate [cytosol]
   Genes: (WP_019066148.1 and WP_019070884.1 and WP_026178248.1) or (WP_019066704.1 and WP_019071410.1 and WP_019071415.1 and WP_078532558.1)

48. Glycine betaine transport via proton symport, reversible
   Glycine betaine [extracellular space] + H+ [extracellular space] <=> Glycine betaine [cytosol] + H+ [cytosol]

49. Sn-Glycerol 3-phosphate transport via ABC system, EC 3.6.3.20
   ATP [cytosol] + H2O [cytosol] + Glycerol 3-phosphate [extracellular space] => ADP [cytosol] + Glycerol 3-phosphate [cytosol] + H+ [cytosol] + Phosphate [cytosol]
   Genes: (WP_019069835.1 and WP_019071552.1 and WP_026178416.1) or (WP_019066242.1 and WP_019068299.1 and WP_019071521.1 and WP_026178416.1)

50. Glycerol transport via uniport (facilitated diffusion)
   Glycerol [extracellular space] => Glycerol [cytosol]
   Genes: WP_019066100.1

51. Hexadecanoate transport via proton symport
   H+ [periplasm] + Hexadecanoate (n-C16:0) [periplasm] => H+ [cytosol] + Hexadecanoate (n-C16:0) [cytosol]
   Genes: WP_019073395.1

52. Hexanesulfonate transport via ABC system
   ATP [cytosol] + H2O [cytosol] + Hexanesulfonate [extracellular space] => ADP [cytosol] + H+ [cytosol] + Phosphate [cytosol] + Hexanesulfonate [cytosol]
   Genes: WP_019075917.1 and WP_026178970.1 and WP_043259198.1

53. L histidine reversible transport via proton symport
   H+ [extracellular space] + L-Histidine [extracellular space] <=> H+ [cytosol] + L-Histidine [cytosol]
   Genes: WP_019069322.1

54. Ydroxyphenylacetate transport in via proton symporter
   H+ [extracellular space] + 4-Hydroxyphenylacetate [extracellular space] <=> H+ [cytosol] + 4-Hydroxyphenylacetate [cytosol]
   Genes: WP_019070876.1

55. Hydroquinone transport inout via proton symport
   H+ [extracellular space] + Hydroquinone [extracellular space] <=> H+ [cytosol] + Hydroquinone [cytosol]

56. Inosine transport in via proton symport
   H+ [extracellular space] + Inosine [extracellular space] => H+ [cytosol] + Inosine [cytosol]
   Genes: WP_043259936.1

57. Inositol transport in via proton symport
   H+ [extracellular space] + Myo-Inositol [extracellular space] <=> H+ [cytosol] + Myo-Inositol [cytosol]
   Genes: WP_019068191.1 or WP_019075964.1

58. Isethionate transport via ABC system
   ATP [cytosol] + H2O [cytosol] + Isethionate [extracellular space] => ADP [cytosol] + H+ [cytosol] + Phosphate [cytosol] + Isethionate [cytosol]
   Genes: WP_019075917.1 and WP_026178970.1 and WP_043259198.1

59. Potassium ABC transporter, EC 3.6.3.12
   ATP [cytosol] + H2O [cytosol] + Potassium [extracellular space] => ADP [cytosol] + H+ [cytosol] + Potassium [cytosol] + Phosphate [cytosol]
   Genes: WP_019071097.1 and WP_019071098.1 and WP_019071099.1

60. Potassium transport via uniport (facilitated diffusion)
   Potassium [extracellular space] => Potassium [cytosol]
   Genes: WP_019067104.1

61. Lactose transport via ABC system (import)
   ATP [cytosol] + H2O [cytosol] + Lactose [extracellular space] => ADP [cytosol] + H+ [cytosol] + Lactose [cytosol] + Phosphate [cytosol]
   Genes: (WP_019066341.1 and WP_019071610.1 and WP_019071611.1) or (WP_019067846.1 and WP_019067847.1 and WP_019067848.1)

62. Cysteate transport via ABC system
   ATP [cytosol] + H2O [cytosol] + L-Cysteate [extracellular space] => ADP [cytosol] + H+ [cytosol] + Phosphate [cytosol] + L-Cysteate [cytosol]
   Genes: WP_019075917.1 and WP_026178970.1 and WP_043259198.1

63. L LACt3
   L-Lactate [cytosol] + H+ [extracellular space] => H+ [cytosol] + L-Lactate [extracellular space]
   Genes: WP_019065870.1

64. Laminoribiose transport via ABC-transporter
   ATP [cytosol] + H2O [cytosol] + Laminaribiose [extracellular space] => ADP [cytosol] + H+ [cytosol] + Phosphate [cytosol] + Laminaribiose [cytosol]

65. L lysine transport out via proton antiport reversible
   L-Lysine [cytosol] + H+ [extracellular space] => H+ [cytosol] + L-Lysine [extracellular space]
   Genes: WP_019071124.1

66. L malate reversible transport via proton symport
   H+ [extracellular space] + L-Malate [extracellular space] <=> H+ [cytosol] + L-Malate [cytosol]
   Genes: WP_019069350.1 or WP_019072567.1 or WP_043260058.1

67. Maltose transport via ABC system, EC 3.6.3.19
   ATP [cytosol] + H2O [cytosol] + Maltose [extracellular space] => ADP [cytosol] + H+ [cytosol] + Maltose [cytosol] + Phosphate [cytosol]
   Genes: (WP_019065981.1 and WP_019068032.1 and WP_019075299.1) or (WP_019066242.1 and WP_019067499.1 and WP_019072171.1) or (WP_019067317.1 and WP_019067318.1 and WP_019069010.1)

68. MALTHPabc
   ATP [cytosol] + H2O [cytosol] + Maltoheptaose [extracellular space] => ADP [cytosol] + H+ [cytosol] + Maltoheptaose [cytosol] + Phosphate [cytosol]
   Genes: WP_019066242.1 and WP_019067499.1 and WP_019072171.1

69. D-mannose transport via PEP:Pyr PTS
   Phosphoenolpyruvate [cytosol] + D-Mannose [extracellular space] => D-Mannose 6-phosphate [cytosol] + Pyruvate [cytosol]
   Genes: WP_019072208.1

70. Mannotetraose transport via ABC transporter
   ATP [cytosol] + H2O [cytosol] + Mannotetraose [extracellular space] => ADP [cytosol] + H+ [cytosol] + Phosphate [cytosol] + Mannotetraose [cytosol]

71. L-methionine transport via ABC system
   ATP [cytosol] + H2O [cytosol] + L-Methionine [extracellular space] => ADP [cytosol] + H+ [cytosol] + L-Methionine [cytosol] + Phosphate [cytosol]
   Genes: (WP_019065989.1 and WP_019066316.1 and WP_019066317.1) or (WP_019066316.1 and WP_019066318.1 and WP_086021937.1)

72. Magnesium transport in/out via permease (no H+)
   Magnesium [extracellular space] => Magnesium [cytosol]
   Genes: WP_019067603.1 or WP_019072081.1

73. Manganese transport via ABC system, EC 3.6.3.35
   ATP [cytosol] + H2O [cytosol] + Mn2+ [extracellular space] => ADP [cytosol] + H+ [cytosol] + Mn2+ [cytosol] + Phosphate [cytosol]
   Genes: WP_019074151.1 and WP_019074152.1

74. Methanesulfonate transport via ABC system
   ATP [cytosol] + H2O [cytosol] + Methanesulfonate [extracellular space] => ADP [cytosol] + H+ [cytosol] + Methanesulfonate [cytosol] + Phosphate [cytosol]
   Genes: WP_019075917.1 and WP_026178970.1 and WP_043259198.1

75. Sodium proton antiporter (H:NA is 2)
   Sodium [cytosol] + 2 H+ [extracellular space] => 2 H+ [cytosol] + Sodium [extracellular space]
   Genes: WP_019070289.1

76. Nickel transport via ABC system, EC 3.6.3.24
   ATP [cytosol] + H2O [cytosol] + Nickel [extracellular space] => ADP [cytosol] + H+ [cytosol] + Nickel [cytosol] + Phosphate [cytosol]
   Genes: WP_043259422.1 or (WP_019065712.1 and WP_019070709.1 and WP_019073024.1)

77. Nitrate transport in via nitrite antiport
   Nitrite [cytosol] + Nitrate [extracellular space] => Nitrate [cytosol] + Nitrite [extracellular space]
   Genes: WP_019072086.1

78. O-antigen unit (O5) translocase
   H+ [periplasm] + Undecaprenyl diphosphate galactose-rhamnose-mannose-abequose-acetyl [cytosol] => H+ [cytosol] + Undecaprenyl diphosphate galactose-rhamnose-mannose-abequose-acetyl [periplasm]

79. O-antigen unit (O5) translocase
   Undecaprenyl diphosphate galactose-rhamnose-mannose-abequose-acetyl [periplasm] => Undecaprenyl diphosphate galactose-rhamnose-mannose-abequose-acetyl [extracellular space]

80. Pdima translocase
   Phthiocerol dimycocerosate A (Mtb) [cytosol] => Phthiocerol dimycocerosate A (Mtb) [extracellular space]

81. Phosphate transport via ABC system, EC 3.6.3.27
   ATP [cytosol] + H2O [cytosol] + Phosphate [extracellular space] => ADP [cytosol] + H+ [cytosol] + 2 Phosphate [cytosol]
   Genes: WP_019073697.1 or WP_019075071.1 or (WP_019073698.1 and WP_019073699.1 and WP_019073700.1 and WP_019075071.1)

82. L-proline transport via ABC system
   ATP [cytosol] + H2O [cytosol] + L-Proline [extracellular space] => ADP [cytosol] + H+ [cytosol] + Phosphate [cytosol] + L-Proline [cytosol]
   Genes: WP_019066704.1 and WP_019071410.1 and WP_019071415.1 and WP_078532558.1

83. Putrescine transport via ABC system, EC 3.6.3.31
   ATP [cytosol] + H2O [cytosol] + Putrescine [extracellular space] => ADP [cytosol] + H+ [cytosol] + Phosphate [cytosol] + Putrescine [cytosol]
   Genes: WP_019068800.1 and WP_019074771.1 and WP_019074772.1 and WP_051106124.1

84. Agmatine/putrescine antiporter (periplasm)
   Putrescine [cytosol] + Agmatine [periplasm] <=> Agmatine [cytosol] + Putrescine [periplasm]

85. Raffinose transport in via proton symport
   H+ [extracellular space] + Raffinose [extracellular space] => H+ [cytosol] + Raffinose [cytosol]

86. SKMt2
   H+ [extracellular space] + Shikimate [extracellular space] <=> H+ [cytosol] + Shikimate [cytosol]
   Genes: WP_019067588.1

87. Sulfate transport in via proton symport
   H+ [extracellular space] + Sulfate [extracellular space] => H+ [cytosol] + Sulfate [cytosol]
   Genes: WP_019070739.1

88. Spermidine transport via ABC system, EC 3.6.3.31
   ATP [cytosol] + H2O [cytosol] + Spermidine [extracellular space] => ADP [cytosol] + H+ [cytosol] + Phosphate [cytosol] + Spermidine [cytosol]
   Genes: WP_019068800.1 and WP_019074771.1 and WP_019074772.1 and WP_051106124.1

89. Sulfur diffusion
   Sulfur [extracellular space] <=> Sulfur [cytosol]
   Genes: none (spontaneous)

90. Sucrose transport via PEP:Pyr PTS
   Phosphoenolpyruvate [cytosol] + Sucrose [extracellular space] => Pyruvate [cytosol] + Sucrose 6-phosphate [cytosol]

91. Sulfoacetate transport via ABC system
   ATP [cytosol] + H2O [cytosol] + Sulfoacetate [extracellular space] => ADP [cytosol] + H+ [cytosol] + Phosphate [cytosol] + Sulfoacetate [cytosol]
   Genes: WP_019075917.1 and WP_026178970.1 and WP_043259198.1

92. Sulfate transport via ABC system, EC 3.6.3.25
   ATP [cytosol] + H2O [cytosol] + Sulfate [extracellular space] => ADP [cytosol] + H+ [cytosol] + Phosphate [cytosol] + Sulfate [cytosol]
   Genes: WP_019069048.1

93. Tartrate/succinate antiporter
   Succinate [cytosol] + L-tartrate [extracellular space] <=> L-tartrate [cytosol] + Succinate [extracellular space]
   Genes: WP_019070818.1

94. Taurine transport via ABC system, EC 3.6.3.36
   ATP [cytosol] + H2O [cytosol] + Taurine [extracellular space] => ADP [cytosol] + H+ [cytosol] + Phosphate [cytosol] + Taurine [cytosol]
   Genes: WP_019075917.1 and WP_026178970.1 and WP_043259198.1

95. Thiamine transport via ABC system
   ATP [cytosol] + H2O [cytosol] + Thiamin [extracellular space] => ADP [cytosol] + H+ [cytosol] + Phosphate [cytosol] + Thiamin [cytosol]
   Genes: WP_019068786.1 and WP_019068787.1 and WP_019073707.1

96. L threonine reversible transport via proton symport
   H+ [extracellular space] + L-Threonine [extracellular space] <=> H+ [cytosol] + L-Threonine [cytosol]
   Genes: WP_019070225.1

97. Trehalose  transport via ABC system
   ATP [cytosol] + H2O [cytosol] + Trehalose [extracellular space] => ADP [cytosol] + H+ [cytosol] + Phosphate [cytosol] + Trehalose [cytosol]
   Genes: WP_019066242.1 and WP_019067499.1 and WP_019072171.1

98. Thiosulfate transport via ABC system, EC 3.6.3.25
   ATP [cytosol] + H2O [cytosol] + Thiosulfate [extracellular space] => ADP [cytosol] + H+ [cytosol] + Phosphate [cytosol] + Thiosulfate [cytosol]
   Genes: WP_019069048.1

99. Uracil transport in via proton symport
   H+ [extracellular space] + Uracil [extracellular space] => H+ [cytosol] + Uracil [cytosol]
   Genes: WP_019067633.1 or WP_026178932.1

100. Urate permease
   H+ [extracellular space] + Urate [extracellular space] <=> H+ [cytosol] + Urate [cytosol]
   Genes: WP_019069425.1 or WP_019071181.1

101. Xanthine transport in via proton symport
   H+ [extracellular space] + Xanthine [extracellular space] => H+ [cytosol] + Xanthine [cytosol]
   Genes: WP_019069425.1

102. Xylotriose ABC transport
   ATP [cytosol] + H2O [cytosol] + Xylotriose [extracellular space] => ADP [cytosol] + H+ [cytosol] + Phosphate [cytosol] + Xylotriose [cytosol]

103. D-xylose transport via ABC system
   ATP [cytosol] + H2O [cytosol] + D-Xylose [extracellular space] => ADP [cytosol] + H+ [cytosol] + Phosphate [cytosol] + D-Xylose [cytosol]
   Genes: (WP_019066242.1 and WP_019067499.1 and WP_019072171.1) or (WP_019067070.1 and WP_019067071.1 and WP_019067072.1) or (WP_019068466.1 and WP_019069727.1 and WP_019069728.1)

104. Oligo-xylan ABC transport
   ATP [cytosol] + H2O [cytosol] + Xylan (4 backbone units, 1 glcur side chain) [extracellular space] => ADP [cytosol] + H+ [cytosol] + Phosphate [cytosol] + Xylan (4 backbone units, 1 glcur side chain) [cytosol]

105. Xylobiose ABC transport
   ATP [cytosol] + H2O [cytosol] + Xylobiose [extracellular space] => ADP [cytosol] + H+ [cytosol] + Phosphate [cytosol] + Xylobiose [cytosol]

106. D-xylose transport in via proton symport
   H+ [extracellular space] + D-Xylose [extracellular space] => H+ [cytosol] + D-Xylose [cytosol]
   Genes: WP_019074210.1

107. Butanediol transport inout via proton symport
   H+ [extracellular space] + R R 2 3 Butanediol [extracellular space] => H+ [cytosol] + R R 2 3 Butanediol [cytosol]

108. R R  butanediol transport
   R R 2 3 Butanediol [cytosol] <=> R R 2 3 Butanediol [extracellular space]

109. Copper transport via ABC system, EC 3.6.3.4
   ATP [cytosol] + H2O [cytosol] + Cu2+ [extracellular space] => ADP [cytosol] + Cu2+ [cytosol] + H+ [cytosol] + Phosphate [cytosol]
   Genes: WP_086021928.1

110. Copper export via ATPase, EC 3.6.3.4
   ATP [cytosol] + Cu2+ [cytosol] + H2O [cytosol] => ADP [cytosol] + H+ [cytosol] + Phosphate [cytosol] + Cu2+ [extracellular space]
   Genes: WP_019073310.1 or WP_086021928.1

111. D-ribose transport via ABC system, EC 3.6.3.17
   ATP [cytosol] + H2O [cytosol] + D-Ribose [extracellular space] => ADP [cytosol] + H+ [cytosol] + Phosphate [cytosol] + D-Ribose [cytosol]
   Genes: (WP_019065724.1 and WP_019065726.1 and WP_019068466.1) or (WP_019066242.1 and WP_019067499.1 and WP_019072171.1)

112. D ribose transport out via ABC system
   ATP [cytosol] + H2O [cytosol] + D-Ribose [cytosol] => ADP [cytosol] + H+ [cytosol] + Phosphate [cytosol] + D-Ribose [extracellular space]
   Genes: WP_019065724.1 and WP_019065726.1 and WP_019068466.1

113. Zinc transport out via antiport
   Zinc [cytosol] + H+ [extracellular space] + Potassium [extracellular space] => H+ [cytosol] + Potassium [cytosol] + Zinc [extracellular space]
   Genes: WP_019069599.1

114. Zinc transport via ABC system, EC 3.6.3.5
   ATP [cytosol] + H2O [cytosol] + Zinc [extracellular space] => ADP [cytosol] + H+ [cytosol] + Phosphate [cytosol] + Zinc [cytosol]
   Genes: (WP_019074151.1 and WP_019074152.1) or (WP_019069744.1 and WP_019074151.1 and WP_019074153.1)

Genes: WP_043259936.1, WP_019068008.1, WP_019069865.1, WP_019070134.1, WP_019074231.1, WP_019074210.1, WP_019068932.1, WP_019065584.1, WP_019075917.1, WP_026178970.1, WP_043259198.1, WP_019072524.1, WP_019067589.1, WP_019069599.1, WP_019066704.1, WP_019071410.1, WP_019071415.1, WP_078532558.1, WP_019067603.1, WP_019068562.1, WP_019074330.1, WP_019075079.1, WP_086021928.1, WP_019073310.1, WP_019065924.1, WP_019072036.1, WP_026179055.1, WP_026179057.1, WP_051106010.1, WP_019069322.1, WP_019065547.1, WP_019068573.1, WP_019069346.1, WP_019067273.1, WP_019067274.1, WP_019067275.1, WP_019066528.1, WP_019068751.1, WP_019069350.1, WP_019072567.1, WP_043260058.1, WP_019067518.1, WP_019071392.1, WP_019066242.1, WP_019067499.1, WP_019072171.1, WP_019072790.1, WP_019066503.1, WP_078532317.1, WP_019065827.1, WP_019067455.1, WP_019075216.1, WP_019071236.1, WP_019071237.1, WP_019072879.1, WP_019072880.1, WP_026178351.1, WP_019066148.1, WP_019070884.1, WP_026178248.1, WP_019069835.1, WP_019071552.1, WP_026178416.1, WP_019068299.1, WP_019071521.1, WP_019066100.1, WP_019073395.1, WP_019070876.1, WP_019068191.1, WP_019075964.1, WP_019071097.1, WP_019071098.1, WP_019071099.1, WP_019067104.1, WP_019066341.1, WP_019071610.1, WP_019071611.1, WP_019067846.1, WP_019067847.1, WP_019067848.1, WP_019065870.1, WP_019071124.1, WP_019065981.1, WP_019068032.1, WP_019075299.1, WP_019067317.1, WP_019067318.1, WP_019069010.1, WP_019072208.1, WP_019065989.1, WP_019066316.1, WP_019066317.1, WP_019066318.1, WP_086021937.1, WP_019072081.1, WP_019074151.1, WP_019074152.1, WP_019070289.1, WP_043259422.1, WP_019065712.1, WP_019070709.1, WP_019073024.1, WP_019072086.1, WP_019073697.1, WP_019075071.1, WP_019073698.1, WP_019073699.1, WP_019073700.1, WP_019068800.1, WP_019074771.1, WP_019074772.1, WP_051106124.1, WP_019065724.1, WP_019065726.1, WP_019068466.1, WP_019067588.1, WP_019070739.1, WP_019069048.1, WP_019070818.1, WP_019068786.1, WP_019068787.1, WP_019073707.1, WP_019070225.1, WP_019067633.1, WP_026178932.1, WP_019069425.1, WP_019071181.1, WP_019067070.1, WP_019067071.1, WP_019067072.1, WP_019069727.1, WP_019069728.1, WP_019069744.1, WP_019074153.1

Subsystem: Transport